7-cyano-7-deazaguanine biosynthesis in Desulforamulus ruminis DSM 2154

Class: Purine metabolism. Proteins placed by automatic annotation (unreviewed entries).

Member: 6-carboxytetrahydropterin synthase (EC 4.1.2.50). Genes: Desru_2220 (F6DLC1)
  7,8-dihydroneopterin 3'-triphosphate + H2O = 6-carboxy-5,6,7,8-tetrahydropterin + triphosphate + acetaldehyde + 2 H(+) [RHEA:27966]
Member: 7-carboxy-7-deazaguanine synthase (EC 4.3.99.3). Genes: queE (Desru_2217, F6DLB8)
  6-carboxy-5,6,7,8-tetrahydropterin + H(+) = 7-carboxy-7-carbaguanine + NH4(+) [RHEA:27974]
Member: 7-cyano-7-deazaguanine synthase (EC 6.3.4.20). Genes: queC (Desru_2219, F6DLC0)
  7-carboxy-7-carbaguanine + NH4(+) + 2 ATP = 7-cyano-7-carbaguanine + 2 AMP + 2 diphosphate + 2 H(+) [RHEA:27982]
